Organism: Anaerohalosphaera lusitana. Proteins placed by automatic annotation (unreviewed entries).

Sub-pathway: N(2)-acetyl-L-ornithine from L-glutamate
Step 1 of 4: amino-acid N-acetyltransferase (EC 2.3.1.1); glutamate N-acetyltransferase (EC 2.3.1.35). Genes: argJ (STSP2_00666, A0A1U9NIE8)
  L-glutamate + acetyl-CoA = N-acetyl-L-glutamate + CoA + H(+) [RHEA:24292]
  N(2)-acetyl-L-ornithine + L-glutamate = N-acetyl-L-glutamate + L-ornithine [RHEA:15349]
Step 2 of 4: acetylglutamate kinase (EC 2.7.2.8). Genes: argB (STSP2_03414, A0A1U9NR60)
  N-acetyl-L-glutamate + ATP = N-acetyl-L-glutamyl 5-phosphate + ADP [RHEA:14629]
Step 3 of 4: N-acetyl-gamma-glutamyl-phosphate reductase (EC 1.2.1.38). Genes: argC (STSP2_00605, A0A1U9NI91)
  N-acetyl-L-glutamate 5-semialdehyde + phosphate + NADP(+) = N-acetyl-L-glutamyl 5-phosphate + NADPH + H(+) [RHEA:21588]
Step 4 of 4: acetylornithine transaminase (EC 2.6.1.11). Genes: argD (STSP2_03415, A0A1U9NQM1)
  N(2)-acetyl-L-ornithine + 2-oxoglutarate = N-acetyl-L-glutamate 5-semialdehyde + L-glutamate [RHEA:18049]

Sub-pathway: carbamoyl phosphate from bicarbonate
Step 1 of 1: carbamoyl-phosphate synthase (glutamine-hydrolyzing) (EC 6.3.5.5). Genes: carA (STSP2_02535, A0A1U9NPB2)
  hydrogencarbonate + L-glutamine + 2 ATP + H2O = carbamoyl phosphate + L-glutamate + 2 ADP + phosphate + 2 H(+) [RHEA:18633]
  L-glutamine + H2O = L-glutamate + NH4(+) [RHEA:15889]
Step 1 of 1: carbamoyl-phosphate synthase (glutamine-hydrolyzing) (EC 6.3.5.5); carbamoyl-phosphate synthase (ammonia) (EC 6.3.4.16). Genes: carB (STSP2_02536, A0A1U9NNH5)
  hydrogencarbonate + L-glutamine + 2 ATP + H2O = carbamoyl phosphate + L-glutamate + 2 ADP + phosphate + 2 H(+) [RHEA:18633]
  hydrogencarbonate + NH4(+) + 2 ATP = carbamoyl phosphate + 2 ADP + phosphate + 2 H(+) [RHEA:18029]

Sub-pathway: L-arginine from L-ornithine and carbamoyl phosphate
Step 2 of 3: argininosuccinate synthase (EC 6.3.4.5). Genes: argG (STSP2_02005, A0A1U9NLP5)
  L-citrulline + L-aspartate + ATP = 2-(N(omega)-L-arginino)succinate + AMP + diphosphate + H(+) [RHEA:10932]
Step 3 of 3: argininosuccinate lyase (EC 4.3.2.1). Genes: argH1 (STSP2_02068, A0A1U9NLS9)
  2-(N(omega)-L-arginino)succinate = fumarate + L-arginine [RHEA:24020]

Pathway: L-arginine biosynthesis (amino-acid biosynthesis) in Anaerohalosphaera lusitana.
